Lactobacillus otakiensis DSM 19908 = JCM 15040 (Tjmoutinho/Lactobacillus): Valine, leucine and isoleucine biosynthesis
Organism: Lentilactobacillus otakiensis DSM 19908 = JCM 15040
3 reactions and 1 gene.
The model file names no subsystems; reactions are grouped by the subsystem or pathway that their identifiers have in BiGG, VMH, KEGG or MetaCyc, so a group may be only a fragment of its pathway.

reaction | equation | compartment | EC | gene rule | PMID
rxn03062_c: 3-Isopropylmalate:NAD+ oxidoreductase | NAD + 3-Isopropylmalate <=> NADH + H+ + 2-isopropyl-3-oxosuccinate | cytosol | 1.1.1.85 | 1423780_._4_._peg_._1891 or 1423780_._4_._peg_._1891 | -
rxn01208_c: 2-Oxo-4-methyl-3-carboxypentanoate decarboxylation | H+ + 2-isopropyl-3-oxosuccinate => CO2 + 4MOP | cytosol | - | 1423780_._4_._peg_._1891 | -
rxn00735_c: (2R,3S)-3-methylmalate:NAD+ oxidoreductase | NADH + CO2 + 2-Oxobutyrate <=> NAD + D-erythro-3-Methylmalate | cytosol | 1.1.1.85 | 1423780_._4_._peg_._1891 | -